A KEGG organism pathway
Organism: Talpa occidentalis (Iberian mole) (Eukaryotes > Animals > Mammals > Eulipotyphla)
Genes are placed on KEGG's reference pathway by orthology. The organism may not use every step.

## Interactions and regulation (reference wiring, genes placed by orthology)
- Key: -> activation, -| inhibition, => induced expression, =| repressed expression, --- binding, -+- dissociation, ..> indirect effect, -/- lost interaction, ... state change.
- ELF2/ELF4/ELF1 => CASP7/119233844 [CASP7]
- PRDX2/PRDX4 -| XIAP
- XIAP -| CASP7/119233844 [CASP7]; TRAF4
- CASP7/119233844 [CASP7] -| BTF3L4/BTF3; LMNB2/LMNB1; EIF5; PARP1
- TRAF4 -> MAP3K5
- MAP3K5 -> MAPK8 group (MAPK8, MAPK9, MAPK10, 119256545 [JNK]) (indirect effect)
- MAPK8 group -> JUN (phosphorylation)
- JUN => DUSP10
- DUSP10 -| MAPK8 group
- EIF2AK3 -> ATF4
- ATF4 -| XIAP (repression)
- HTRA2 -| XIAP
- CASP8 -> CASP7/119233844 [CASP7]
- EGFR -> KRAS
- KRAS -> BRAF
- BRAF -> MAPK1/MAPK3
- the complex of STK3 + SAV1 + LATS1/LATS2 -| XIAP (repression)
- ATM -> TP63
- ATR -> TP63
- TRAF6 -> the complex of TAB2 + MAP3K7
- MAP3K7 -> MAP2K7 (phosphorylation)
- MAP2K7 -> MAPK8 group (phosphorylation)

## Genes
- BTF3L4 (119235540): nascent polypeptide-associated complex subunit beta [K01527]
- BTF3 (119260923): nascent polypeptide-associated complex subunit beta [K01527]
- APAF1 (119248206): apoptotic protease-activating factor 1 [K02084]
- BOK (119256357): Bcl-2-related ovarian killer protein [K02561]
- TRAF6 (119255354): TNF receptor-associated factor 6 [K03175; EC 2.3.2.27]
- EIF5 (119239472): translation initiation factor 5 [K03262]
- PRDX2 (119240000): peroxiredoxin-2 [K03386; EC 1.11.1.24]
- PRDX4 (119246278): peroxiredoxin-4 isoform X1 [K03386; EC 1.11.1.24]
- EGFR (119231744): epidermal growth factor receptor isoform X1 [K04361; EC 2.7.10.1]
- BRAF (119247810): serine/threonine-protein kinase B-raf isoform X1 [K04365; EC 2.7.11.1]
- MAPK1 (119234388): mitogen-activated protein kinase 1 [K04371; EC 2.7.11.24]
- MAPK3 (119241775): LOW QUALITY PROTEIN: mitogen-activated protein kinase 3 [K04371; EC 2.7.11.24]
- ATF4 (119247241): cyclic AMP-dependent transcription factor ATF-4 [K04374]
- CASP7 (119233843): caspase-7 [K04397; EC 3.4.22.60]
- 119233844: caspase-7-like [K04397; EC 3.4.22.60]
- CASP8 (119256101): caspase-8 isoform X1 [K04398; EC 3.4.22.61]
- TAB2 (119252963): TGF-beta-activated kinase 1 and MAP3K7-binding protein 2 [K04404]
- STK3 (119239178): serine/threonine kinase 3 [K04412]
- MAP3K5 (119252904): mitogen-activated protein kinase kinase kinase 5 isoform X1 [K04426; EC 2.7.11.25]
- MAP3K7 (119252700): mitogen-activated protein kinase kinase kinase 7 isoform X1 [K04427; EC 2.7.11.25]
- MAP2K7 (119240438): dual specificity mitogen-activated protein kinase kinase 7 isoform X1 [K04431; EC 2.7.12.2]
- MAPK8 (119234816): mitogen-activated protein kinase 8 isoform X1 [K04440; EC 2.7.11.24]
- MAPK9 (119236621): mitogen-activated protein kinase 9 isoform X1 [K04440; EC 2.7.11.24]
- 119256545: mitogen-activated protein kinase 8 isoform X1 [K04440; EC 2.7.11.24]
- MAPK10 (119261431): mitogen-activated protein kinase 10 isoform X2 [K04440; EC 2.7.11.24]
- JUN (119235421): transcription factor Jun [K04448]
- XIAP (119245919): E3 ubiquitin-protein ligase XIAP isoform X2 [K04725; EC 2.3.2.27]
- AIFM1 (119245904): apoptosis-inducing factor 1 [K04727; EC 1.-.-.-]
- ATM (119240886): serine-protein kinase ATM [K04728; EC 2.7.11.1]
- TSPO (119247172): translocator protein [K05770]
- TSPO2 (119253311): translocator protein 2 [K05770]
- MFN2 (119235254): mitofusin 2 [K06030; EC 3.6.5.-]
- ATR (119257701): serine/threonine-protein kinase ATR isoform X1 [K06640; EC 2.7.11.1]
- LMNB2 (119240542): lamin-B2 isoform X1 [K07611]
- LMNB1 (119243527): lamin-B1 [K07611]
- KRAS (119247626): GTPase KRas isoform X1 [K07827]
- RHOT1 (119232891): mitochondrial Rho GTPase 1 [K07870; EC 3.6.5.-]
- HTRA2 (119259102): serine protease HTRA2, mitochondrial [K08669; EC 3.4.21.108]
- 119235620: cytochrome c [K08738]
- 119243508: cytochrome c [K08738]
- 119255974: cytochrome c [K08738]
- LATS1 (119252968): serine/threonine-protein kinase LATS1 [K08791; EC 2.7.11.1]
- LATS2 (119258924): serine/threonine-protein kinase LATS2 isoform X2 [K08791; EC 2.7.11.1]
- EIF2AK3 (119259152): eukaryotic translation initiation factor 2-alpha kinase 3 isoform X1 [K08860; EC 2.7.11.1]
- ELF2 (119234799): E74-like factor 1/2/4 [K09428]
- ELF4 (119245905): E74-like factor 1/2/4 [K09428]
- ELF1 (119258703): E74-like factor 1/2/4 [K09428]
- TRAF4 (119232889): TNF receptor-associated factor 4 [K09848]
- TP63 (119257388): tumor protein p63 [K10149]
- BIRC6 (119259416): baculoviral IAP repeat-containing protein 6 isoform X1 [K10586; EC 2.3.2.23]
- SAV1 (119239078): scaffold protein salvador [K16686]
- DNM1L (119247549): dynamin-1-like protein isoform X1 [K17065; EC 3.6.5.5]
- 119253874: dynamin-1-like protein [K17065; EC 3.6.5.5]
- DUSP10 (119233729): dual specificity protein phosphatase 10 [K20216; EC 3.1.3.16, 3.1.3.48]
- PARP1 (119244558): poly [ADP-ribose] polymerase 1 [K24070; EC 2.4.2.30]

The pathway described above: Apoptosis - fly - Talpa occidentalis (Iberian mole)
KEGG pathway tod04214
Class: Cellular Processes > Cell growth and death

Apoptosis, or programmed cell death, is a critical factor in homeostasis in all multicellular organisms, playing a crucial role in removing excess unwanted cells without stimulation of an immune response. Caspases are the central components of the apoptotic response. In Drosophila, Dark promotes activation of the initiator caspase Dronc. Drosophila inhibitor of apoptosis protein 1 (DIAP1) inhibits Dronc and the effector caspases Drice and Dcp-1. RHG family proteins such as Rpr, Hid, Grim, Sickle, and Jafrac-2 promote cell death, in part by disrupting DIAP1's ability to inhibit caspase activity. Proapoptotic proteins such as caspases and RHG proteins are regulated through multiple pathways. The Drosophila steroid hormone ecdysone mediates cell death by controling the up-regulation of a number of proapoptotic genes. Cytotoxic stress such as DNA damage can activate P53, which in turn induces the expression of RHG genes. Eiger can initiate cell death through an IAP-sensitive cell death pathway via JNK signaling. Hid, a member of the RHG family, is negatively regulated by the epidermal growth factor (EGF) receptor-dependent survival signaling and positively regulated by the tumor suppressors Hippo, Salvador, and Warts.
